A KEGG organism pathway
Organism: Pseudomonas taiwanensis (Prokaryotes > Bacteria > other Gammaproteobacteria > Pseudomonas)
Derived from the reference map by orthology, which does not show that the pathway is active here.

## Reaction sequence 1
1) Benzoate => (1R,6S)-1,6-Dihydroxycyclohexa-2,4-diene-1-carboxylate. Benzoate + NADH + H+ + Oxygen <=> (1R,6S)-1,6-Dihydroxycyclohexa-2,4-diene-1-carboxylate + NAD+ (R05621, EC 1.14.12.10). Catalysed by benzoate/toluate 1,2-dioxygenase subunit alpha: benA (ICN73_19830); benzoate/toluate 1,2-dioxygenase subunit beta: benB (ICN73_19825); benzoate/toluate 1,2-dioxygenase reductase component: ICN73_19820.
2) (1R,6S)-1,6-Dihydroxycyclohexa-2,4-diene-1-carboxylate => Catechol. (1R,6S)-1,6-Dihydroxycyclohexa-2,4-diene-1-carboxylate + NAD+ <=> Catechol + NADH + CO2 + H+ (R00813, EC 1.3.1.25). Catalysed by dihydroxycyclohexadiene carboxylate dehydrogenase: ICN73_19815.
3) New starting compound: Toluate => cis-1,2-Dihydroxy-4-methylcyclohexa-3,5-diene-1-carboxylate. Toluate + Oxygen + NADH + H+ <=> cis-1,2-Dihydroxy-4-methylcyclohexa-3,5-diene-1-carboxylate + NAD+ (R05290, EC 1.14.12.-). Catalysed by benzoate/toluate 1,2-dioxygenase subunit alpha: benA; benzoate/toluate 1,2-dioxygenase subunit beta: benB; benzoate/toluate 1,2-dioxygenase reductase component: ICN73_19820.
4) cis-1,2-Dihydroxy-4-methylcyclohexa-3,5-diene-1-carboxylate => 4-Methylcatechol. cis-1,2-Dihydroxy-4-methylcyclohexa-3,5-diene-1-carboxylate + NAD+ <=> 4-Methylcatechol + CO2 + NADH + H+ (R05292, EC 1.3.1.67). Catalysed by dihydroxycyclohexadiene carboxylate dehydrogenase: ICN73_19815.
5) New starting compound: o-Toluate => 1,2-Dihydroxy-6-methylcyclohexa-3,5-dienecarboxylate. o-Toluate + Oxygen + NADH + H+ <=> 1,2-Dihydroxy-6-methylcyclohexa-3,5-dienecarboxylate + NAD+ (R05428, EC 1.14.12.-). Catalysed by benzoate/toluate 1,2-dioxygenase subunit alpha: benA; benzoate/toluate 1,2-dioxygenase subunit beta: benB; benzoate/toluate 1,2-dioxygenase reductase component: ICN73_19820.
6) 1,2-Dihydroxy-6-methylcyclohexa-3,5-dienecarboxylate => 2,3-Dihydroxytoluene. 1,2-Dihydroxy-6-methylcyclohexa-3,5-dienecarboxylate + NAD+ <=> 2,3-Dihydroxytoluene + NADH + CO2 + H+ (R05314, EC 1.3.1.68). Catalysed by dihydroxycyclohexadiene carboxylate dehydrogenase: ICN73_19815.
7) New starting compound: m-Methylbenzoate => 1,6-Dihydroxy-5-methylcyclohexa-2,4-dienecarboxylate. m-Methylbenzoate + NADH + Oxygen + H+ <=> 1,6-Dihydroxy-5-methylcyclohexa-2,4-dienecarboxylate + NAD+ (R05665, EC 1.14.12.-). Catalysed by benzoate/toluate 1,2-dioxygenase subunit alpha: benA; benzoate/toluate 1,2-dioxygenase subunit beta: benB; benzoate/toluate 1,2-dioxygenase reductase component: ICN73_19820.
8) 1,6-Dihydroxy-5-methylcyclohexa-2,4-dienecarboxylate => 2,3-Dihydroxytoluene. 1,6-Dihydroxy-5-methylcyclohexa-2,4-dienecarboxylate + NAD+ <=> 2,3-Dihydroxytoluene + CO2 + NADH + H+ (R05309, EC 1.3.1.-). Catalysed by dihydroxycyclohexadiene carboxylate dehydrogenase: ICN73_19815.

## Further reactions
- 2-Hydroxy-5-methyl-cis,cis-muconate <=> 2-Oxo-5-methyl-cis-muconate (R05389, EC 5.3.2.6). Catalysed by 4-oxalocrotonate tautomerase: ICN73_17125.
- Toluate => cis-1,2-Dihydroxy-4-methylcyclohexa-3,5-diene-1-carboxylate. Toluate + Oxygen + NADPH + H+ <=> cis-1,2-Dihydroxy-4-methylcyclohexa-3,5-diene-1-carboxylate + NADP+ (R05291, EC 1.14.12.-). Catalysed by benzoate/toluate 1,2-dioxygenase subunit alpha: benA; benzoate/toluate 1,2-dioxygenase subunit beta: benB; benzoate/toluate 1,2-dioxygenase reductase component: ICN73_19820.
- cis-1,2-Dihydroxy-4-methylcyclohexa-3,5-diene-1-carboxylate => 4-Methylcatechol. cis-1,2-Dihydroxy-4-methylcyclohexa-3,5-diene-1-carboxylate + NADP+ <=> 4-Methylcatechol + CO2 + NADPH + H+ (R05293, EC 1.3.1.67). Catalysed by dihydroxycyclohexadiene carboxylate dehydrogenase: ICN73_19815.

Name of this pathway: Xylene degradation - Pseudomonas taiwanensis
KEGG pathway ptai00622
Class: Metabolism > Xenobiotics biodegradation and metabolism

## Modules complete in this genome
- Benzoate degradation, benzoate => catechol / methylbenzoate => methylcatechol (M00551)
